Complex: Predicted complex GAL3ST1-GLA-HEXB-PLA2G15
Organism: Homo sapiens
Complex Portal accession: CPX-23274

Components:
1. GLA (Alpha-galactosidase A, UniProt P06280)
2. HEXB (Beta-hexosaminidase subunit beta, UniProt P07686)
3. PLA2G15 (Lysosomal phospholipase A and acyltransferase, UniProt Q8NCC3)
4. GAL3ST1 (Galactosylceramide sulfotransferase, UniProt Q99999)

hu.MAP: huMAP3_14235.1
Evidence: machine learning method evidence used in automatic assertion (ECO:0008004)